Organism: Mycolicibacterium frederiksbergense. Proteins placed by automatic annotation (unreviewed entries).

Sub-pathway: AMP from ADP
Step 1 of 1: adenylate kinase (EC 2.7.4.3). Genes: adk (EXE63_09175, A0A6H0S1I3)
  AMP + ATP = 2 ADP [RHEA:12973]

Sub-pathway: AMP from adenine
Step 1 of 1: adenine phosphoribosyltransferase (EC 2.4.2.7). Genes: apt (EXE63_31365, A0A6H0SBZ1)
  AMP + diphosphate = 5-phospho-alpha-D-ribose 1-diphosphate + adenine [RHEA:16609]

Pathway: AMP biosynthesis via salvage pathway (purine metabolism) in Mycolicibacterium frederiksbergense.
